One subsystem of EMBL GEMs Saccharicrinis fermentans DSM 9555 JCM 21142, a genome-scale metabolic model of Saccharicrinis fermentans DSM 9555 JCM 21142: 8 reactions and 13 genes.
The model file names no subsystems; reactions are grouped by the subsystem or pathway that their identifiers have in BiGG, VMH, KEGG or MetaCyc, so a group may be only a fragment of its pathway.

- Acetate + ATP <=> Acetyl phosphate + ADP in the cytosol. Acetate kinase (EC 2.7.2.15), encoded by WP_027470875.1.
- Acetyl-CoA + Phosphate <=> Acetyl phosphate + CoA in the cytosol. Phosphotransacetylase (EC 2.3.1.8), encoded by WP_027470873.1 or WP_027470876.1.
- Acetate + ATP + CoA => Acetyl-CoA + AMP + Diphosphate in the cytosol. Acetyl-CoA synthetase (EC 6.2.1.1), encoded by WP_027471240.1.
- Acetol + H+ + NADPH => (S)-Propane-1,2-diol + NADP+ in the cytosol. Aldose reductase (acetol), no gene assigned.
- H+ + Oxaloacetate => CO2 + Pyruvate in the cytosol. Oxaloacetate decarboxylase (EC 4.1.1.3), encoded by WP_027471842.1 or (WP_044214046.1 and WP_081735900.1).
- CoA + Pyruvate => Acetyl-CoA + Formate in the cytosol. Pyruvate formate lyase (EC 2.3.1.54), encoded by WP_027472421.1 or (WP_027471038.1 and WP_044262739.1) or (WP_027472421.1 and WP_044212368.1).
- Acetaldehyde + H+ + NADH => Ethanol + NAD+ in the cytosol. Alcohol dehydrogenase  reverse rxn  acetaldehyde   ethanol (EC 1.1.1.71), encoded by WP_027471753.1.
- Ethanol + NAD+ <=> Acetaldehyde + H+ + NADH in the cytosol. Alcohol dehydrogenase (ethanol) (EC 1.1.1.71), encoded by WP_027471329.1 or WP_027471753.1.

Subsystem: Pyruvate metabolism